Photosynthesis > carbon dioxide-bicarbonate interconversion
Brassica oleracea, MapMan bin assignment (PLAZA 5.0)

Identifier: 1.5
Parent bin: Photosynthesis
Child terms with annotated genes: Photosynthesis > carbon dioxide-bicarbonate interconversion > alpha-type carbonic anhydrase (10); Photosynthesis > carbon dioxide-bicarbonate interconversion > beta-type carbonic anhydrase (14)

Photosynthesis > carbon dioxide-bicarbonate interconversion > alpha-type carbonic anhydrase (10):
- BolC5t29371H
- BolC7t45603H
- BolC8t50412H
- BolC9t60007H
- BolC3t20643H
- BolC9t54820H
- BolC4t23832H
- BolC3t14415H
- BolC5t29369H
- BolC1t01434H

Photosynthesis > carbon dioxide-bicarbonate interconversion > beta-type carbonic anhydrase (14):
- BolC5t35154H
- BolC6t35368H
- BolC7t46416H
- BolC6t39497H
- BolC6t35369H
- BolC3t20947H
- BolC1t03540H
- BolC2t06660H
- BolC2t08815H
- BolC6t35365H
- BolC7t42550H
- BolC1t05960H
- BolC3t18452H
- BolC5t30993H
